L-isoleucine biosynthesis in Thalassovita gelatinovora

Class: Amino-acid biosynthesis. Proteins placed by automatic annotation (unreviewed entries).

Sub-pathway: 2-oxobutanoate from L-threonine
Step 1 of 1: threonine ammonia-lyase (EC 4.3.1.19). Genes: ilvA (TG4357_01597, A0A0P1F9W7)
  L-threonine = 2-oxobutanoate + NH4(+) [RHEA:22108]

Sub-pathway: 2-oxobutanoate from pyruvate
Step 1 of 3: (R)-citramalate synthase (EC 2.3.3.21). Genes: leuA_1 (TG4357_00392, A0A0P1F563)
  pyruvate + acetyl-CoA + H2O = (3R)-citramalate + CoA + H(+) [RHEA:19045]

Sub-pathway: L-isoleucine from 2-oxobutanoate
Step 1 of 4: acetolactate synthase (EC 2.2.1.6). Genes: ilvI (TG4357_02545, A0A0P1FF45), ilvH (TG4357_02546, A0A0P1FF92)
  2 pyruvate + H(+) = (2S)-2-acetolactate + CO2 [RHEA:25249]
Step 2 of 4: ketol-acid reductoisomerase (NADP(+)) (EC 1.1.1.86); ketol-acid reductoisomerase [NAD(P)(+)] (EC 1.1.1.383). Genes: ilvC (TG4357_01956, A0A0P1G1I0)
  (2R)-2,3-dihydroxy-3-methylbutanoate + NADP(+) = (2S)-2-acetolactate + NADPH + H(+) [RHEA:22068]
  (2R,3R)-2,3-dihydroxy-3-methylpentanoate + NADP(+) = (S)-2-ethyl-2-hydroxy-3-oxobutanoate + NADPH + H(+) [RHEA:13493]
Step 4 of 4: branched-chain-amino-acid transaminase (EC 2.6.1.42). Genes: ilvE_1 (TG4357_00721, A0A0P1F6G5)
  L-leucine + 2-oxoglutarate = 4-methyl-2-oxopentanoate + L-glutamate [RHEA:18321]
  L-valine + 2-oxoglutarate = 3-methyl-2-oxobutanoate + L-glutamate [RHEA:24813]
  L-isoleucine + 2-oxoglutarate = (S)-3-methyl-2-oxopentanoate + L-glutamate [RHEA:24801]
